C5-Branched dibasic acid metabolism - Devosia ginsengisoli
KEGG pathway dea00660
Organism: Devosia ginsengisoli (Prokaryotes > Bacteria > Alphaproteobacteria > Devosia)
Derived from the reference map by orthology, which does not show that the pathway is active here.
Class: Metabolism > Carbohydrate metabolism

Isoleucine biosynthesis, pyruvate => 2-oxobutanoate (module M00535, partly present):
1) Pyruvate => (R)-2-Methylmalate. Reaction R07399. No gene is listed for this step.
2) (R)-2-Methylmalate <=> 2-Methylmaleate. (R)-2-Methylmalate <=> 2-Methylmaleate + H2O (R03896, EC 4.2.1.35). Catalysed by 3-isopropylmalate/(R)-2-methylmalate dehydratase large subunit: FPZ08_14625, leuC (FPZ08_16215); 3-isopropylmalate/(R)-2-methylmalate dehydratase small subunit: FPZ08_14650, leuD (FPZ08_15780).
3) 2-Methylmaleate <=> D-erythro-3-Methylmalate. 2-Methylmaleate + H2O <=> D-erythro-3-Methylmalate (R03898, EC 4.2.1.35). Catalysed by 3-isopropylmalate/(R)-2-methylmalate dehydratase large subunit: FPZ08_14625, leuC; 3-isopropylmalate/(R)-2-methylmalate dehydratase small subunit: FPZ08_14650, leuD.
4) D-erythro-3-Methylmalate <=> 2-Oxobutanoate. 2-Oxobutanoate + CO2 + NADH + H+ <=> D-erythro-3-Methylmalate + NAD+ (R00994, EC 1.1.1.85). Catalysed by 3-isopropylmalate dehydrogenase: leuB (FPZ08_15835).

Further reactions:
  Pyruvate => Parapyruvate. Parapyruvate <=> 2 Pyruvate (R00008, EC 4.1.3.17). Catalysed by 4-hydroxy-4-methyl-2-oxoglutarate aldolase: ligK (FPZ08_03375).
  Pyruvate => (S)-2-Acetolactate. (S)-2-Acetolactate + CO2 <=> 2 Pyruvate (R00226, EC 2.2.1.6). Catalysed by acetolactate synthase I/II/III large subunit: FPZ08_05360, FPZ08_05520, FPZ08_08885, FPZ08_21725; acetolactate synthase I/III small subunit: ilvN (FPZ08_08880).
  cis-Aconitate => Itaconate. cis-Aconitate <=> Itaconate + CO2 (R02243, EC 4.1.1.6). Catalysed by aconitate decarboxylase: FPZ08_05470.
  Itaconate <=> Itaconyl-CoA. ATP + Itaconate + CoA <=> ADP + Orthophosphate + Itaconyl-CoA (R02404, EC 6.2.1.5). Catalysed by succinyl-CoA synthetase beta subunit: sucC (FPZ08_10970).
  (3S)-Citramalyl-CoA <=> Pyruvate. (3S)-Citramalyl-CoA <=> Acetyl-CoA + Pyruvate (R00237, EC 4.1.3.25). Catalysed by (S)-citramalyl-CoA lyase: FPZ08_20290.

Compounds on the reference map, across all species:
Pyruvate; Acetyl-CoA; L-Glutamate; 2-Oxoglutarate; Acetate; Glyoxylate; Propanoyl-CoA; 2-Oxobutanoate; cis-Aconitate; Itaconate; Itaconyl-CoA; 4-Methylene-L-glutamate; (R)-Acetoin; (3S)-Citramalyl-CoA; 4-Methylene-L-glutamine; Mesaconate; 2-Methylmaleate; trans-Aconitate; (R)-2-Methylmalate; (S)-2-Methylmalate; 2-Hydroxyglutarate; Propanoyl phosphate; L-threo-3-Methylaspartate; (S)-2-Acetolactate; L-erythro-3-Methylmalyl-CoA; 2-Methylfumaryl-CoA; L-threo-3-Methylmalate; Methyloxaloacetate; D-threo-3-Methylmalate; D-erythro-3-Methylmalate; Parapyruvate; 4-Hydroxy-4-methylglutamate; 4-Methylene-2-oxoglutarate; 4-Methyl-L-glutamate; 2-Hydroxyparaconate

Related pathways:
  Glycolysis / Gluconeogenesis; Citrate cycle (TCA cycle); Alanine, aspartate and glutamate metabolism; Valine, leucine and isoleucine biosynthesis; Pyruvate metabolism; Propanoate metabolism; Nicotinate and nicotinamide metabolism
